AGORA2 Parabacteroides distasonis ERR1204048: Vitamin B12 metabolism
Organism: Parabacteroides distasonis ERR1204048
24 reactions and 12 genes.
Reactions are grouped by the subsystem they have in other AGORA2 strains.

reaction | equation | compartment | EC | gene rule | PMID
ADCYRS: adenosylcobyric acid synthase (glutamine-hydrolysing) | Adenosyl cobyrinate diamide + 4 ATP + 4 L-glutamine + 4 H2O → adenosyl-cobyric acid + 4 ADP + 4 L-glutamate + 4 H+ + 4 phosphate | cytoplasm | 6.3.5.10 | ERR1204048.contigs.RAST.CDS.3782 | -
ADCPS1: adenosylcobinamide-phosphate synthase | adenosyl-cobyric acid + 1-Aminopropan-2-ol + ATP → Adenosyl cobinamide + ADP + H+ + phosphate | cytoplasm | 6.3.1.10 | ERR1204048.contigs.RAST.CDS.3543 | -
ADOCBIK: Adenosyl cobinamide kinase | Adenosyl cobinamide + ATP → Adenosyl cobinamide phosphate + ADP + H+ | cytoplasm | 2.7.1.156 | ERR1204048.contigs.RAST.CDS.3541 | -
ACBIPGT: Adenosyl cobinamide phosphate guanyltransferase | Adenosyl cobinamide phosphate + GTP + H+ → Adenosine-GDP-cobinamide + Diphosphate | cytoplasm | 2.7.1.156 | ERR1204048.contigs.RAST.CDS.3541 | -
ADOCBLS: Adenosylcobalamin 5-phosphate synthase | Adenosine-GDP-cobinamide + N1-(alpha-D-ribosyl)-5,6-dimethylbenzimidazole → Adenosylcobalamin + GMP + H+ | cytoplasm | 3.1.3.73 | ERR1204048.contigs.RAST.CDS.3539 | -
CBLAT: cob(I)alamin adenosyltransferase | ATP + Cob(I)alamin + H+ ⇌ Adenosylcobalamin + triphosphate(5-) | cytoplasm | 2.5.1.17 | - | -
CBIAT: Cobinamide adenyltransferase | ATP + Cobinamide + H+ ⇌ Adenosyl cobinamide + triphosphate(5-) | cytoplasm | 2.5.1.17 | - | -
ADOCBIK2: Adenosyl cobinamide kinase (GTP) | Adenosyl cobinamide + GTP → Adenosyl cobinamide phosphate + GDP + H+ | cytoplasm | 2.7.1.156 | ERR1204048.contigs.RAST.CDS.3541 | -
ADCPS2: adenosylcobinamide-phosphate synthase | adenosyl-cobyric acid + D-1-Aminopropan-2-ol O-phosphate + ATP → Adenosyl cobinamide phosphate + ADP + H+ + phosphate | cytoplasm | 6.3.1.10 | ERR1204048.contigs.RAST.CDS.3543 | -
CPC8MM: precorrin-8X methylmutase | cobalt-precorrin 8 ⇌ Cobyrinate | cytoplasm | 5.4.1.2 | ERR1204048.contigs.RAST.CDS.3971 | -
CPPPGO2: Oxygen Independent coproporphyrinogen-III oxidase | 2 S-Adenosyl-L-methionine + Coproporphyrinogen III → 2 CO2 + 2 5-Deoxyadenosine + 2 L-methionine + Protoporphyrinogen IX | cytoplasm | 1.3.99.22 | - | -
PC17M: precorrin-3B C17-methyltransferase | S-Adenosyl-L-methionine + Precorrin 3B → S-Adenosyl-L-homocysteine + 3 H+ + Precorrin 4 | cytoplasm | 2.1.1.131 | ERR1204048.contigs.RAST.CDS.3971 | -
PC11M: precorrin-4 C11-methyltransferase | S-Adenosyl-L-methionine + Precorrin 4 → S-Adenosyl-L-homocysteine + H+ + Precorrin 5 | cytoplasm | 2.1.1.133 | ERR1204048.contigs.RAST.CDS.3969 | -
PC8XM: precorrin-8X methylmutase | H+ + Precorrin 8 → Hydrogenobyrinate | cytoplasm | 5.4.1.2 | ERR1204048.contigs.RAST.CDS.3971 | -
RZ5PP: alpha-ribazole 5-phosphate phosphatase | N1-(5-Phospho-alpha-D-ribosyl)-5,6-dimethylbenzimidazole + H2O → phosphate + N1-(alpha-D-ribosyl)-5,6-dimethylbenzimidazole | cytoplasm | 3.1.3.- | ERR1204048.contigs.RAST.CDS.3538 | -
THRPD: threonine-phosphate decarboxylase | H+ + L-Threonine O-3-phosphate → D-1-Aminopropan-2-ol O-phosphate + CO2 | cytoplasm | 4.1.1.81 | ERR1204048.contigs.RAST.CDS.3418 | -
UPP3MT: uroporphyrinogen methyltransferase | 2 S-Adenosyl-L-methionine + Uroporphyrinogen III → 2 S-Adenosyl-L-homocysteine + dihydrosirohydrochlorin + H+ | cytoplasm | 2.1.1.107 | - | -
PC20M: precorrin-2 C20-methyltransferase | S-Adenosyl-L-methionine + dihydrosirohydrochlorin → S-Adenosyl-L-homocysteine + H+ + Precorrin 3 A | cytoplasm | 2.1.1.130 | ERR1204048.contigs.RAST.CDS.821 | -
SHCHD2: sirohydrochlorin dehydrogenase (NAD) | dihydrosirohydrochlorin + NAD+ → H+ + NADH + sirohydrochlorin | cytoplasm | 1.3.1.76, 2.1.1.107 | - | -
SHCHCC2: sirohydrochlorin cobaltochelatase, irreversible | Co2+ + sirohydrochlorin → cobalt-precorrin 2 + H+ | cytoplasm | 4.99.1.3 | ERR1204048.contigs.RAST.CDS.2134 or ERR1204048.contigs.RAST.CDS.2133 or ERR1204048.contigs.RAST.CDS.3974 | -
CPC2MT: precorrin-2 C20-methyltransferase | S-Adenosyl-L-methionine + cobalt-precorrin 2 → S-Adenosyl-L-homocysteine + cobalt-precorrin 3 + H+ | cytoplasm | 2.1.1.130 | ERR1204048.contigs.RAST.CDS.821 | -
CPC3MT: precorrin-3B C17-methyltransferase | S-Adenosyl-L-methionine + cobalt-precorrin 3 → S-Adenosyl-L-homocysteine + cobalt-precorrin 4 | cytoplasm | 2.1.1.131 | ERR1204048.contigs.RAST.CDS.3971 | -
CPC4MT: precorrin-4 C11-methyltransferase | S-Adenosyl-L-methionine + cobalt-precorrin 4 → S-Adenosyl-L-homocysteine + cobalt-precorrin 5 + H+ | cytoplasm | 2.1.1.133 | ERR1204048.contigs.RAST.CDS.3969 | -
SHCHF: sirohydrochlorin ferrochelatase | Fe2+ + sirohydrochlorin → 3 H+ + Siroheme | cytoplasm | 2.1.1.107, 1.3.1.76, 4.99.1.4 | ERR1204048.contigs.RAST.CDS.3974 or ERR1204048.contigs.RAST.CDS.2134 | -